Carbohydrate-active enzymes of one genome, by CAZy family (locus or protein name [GenBank protein]).
Glycoside Hydrolases (GH) in 25 proteins; GlycosylTransferases (GT) in 37 proteins; Carbohydrate Esterases (CE) in 5 proteins; Carbohydrate-Binding Modules (CBM) in 18 proteins

GH1 (1): FIU87_17325 (BglB) [QFT90405.1]
GH3 (2): FIU87_17020 (YbbD) [QFT90344.1]; FIU87_17950 (BglX) [QFT90530.1]
GH13 (4): FIU87_08405 (TreA) [QFT88662.1]; FIU87_06765 [QFT88339.1]; FIU87_13915 (Mall2) [QFT89754.1]; FIU87_08400 (Mall1) [QFT88661.1]
GH16+CBM4+CBM4+CBM4+CBM4 (1): FIU87_17315 (GlcA) [QFT90403.1]
GH23 (1): FIU87_07050 (SlT) [QFT88395.1]
GH30 (1): FIU87_17320 (XynC) [QFT90404.1]
GH31 (2): FIU87_05810 (Yici2) [QFT88148.1]; FIU87_03595 (Yici1) [QFT87727.1]
GH32 (1): FIU87_20405 (ScrB) [QFT91015.1]
GH35 (1): FIU87_17905 (BgA) [QFT90521.1]
GH36 (1): FIU87_12580 (RafA) [QFT89487.1]
GH42 (1): FIU87_12560 (BgaA) [QFT89483.1]
GH94 (1): FIU87_17945 [QFT90529.1]
GH171 (1): FIU87_17015 [QFT90343.1]
GH194 (1): FIU87_10790 [QFT89134.1]
GHnc (1): FIU87_07095 (Cwlc1) [QFT88404.1]
GT2 (9): FIU87_18655 (WfgD) [QFT90669.1]; FIU87_07120 (HyaD) [QFT88409.1]; FIU87_19065 [QFT90749.1]; FIU87_06710 (Crtq1) [QFT88328.1]; FIU87_16970 (Tuag1) [QFT90334.1]; FIU87_19585 (EpsH) [QFT90853.1]; FIU87_18725 (Tagf1) [QFT90683.1]; FIU87_18615 (Tuag2) [QFT90661.1]; FIU87_18650 (PglI) [QFT90668.1]
GT4 (11): FIU87_12020 (MshA) [QFT89375.1]; FIU87_19600 (PimA) [QFT90856.1]; FIU87_18665 (Pglj2) [QFT90671.1]; FIU87_16605 (MgtA) [QFT90287.1]; FIU87_18660 (Pglj1) [QFT90670.1]; FIU87_04465 (Cotsa1) [QFT87901.1]; FIU87_07115 (Tuah2) (fragment) [QFT88408.1]; FIU87_14355 [QFT89842.1]; FIU87_04470 (Cotsa2) [QFT87902.1]; FIU87_19610 [QFT90858.1]; FIU87_16985 (KanE) [QFT90337.1]
GT5 (1): FIU87_16790 (GlgA) [QFT90324.1]
GT26 (1): FIU87_18765 (TagA) [QFT90691.1]
GT28 (2): FIU87_11690 (UgtP) [QFT89313.1]; FIU87_14230 (MurG) [QFT89817.1]
GT35 (1): FIU87_16785 (GlgP) [QFT90323.1]
GT51 (5): FIU87_11950 (PonA) [QFT89361.1]; FIU87_06460 (Pbpf2) [QFT88278.1]; FIU87_20225 (PbpG) [QFT90979.1]; FIU87_06130 (Pbpf1) [QFT88212.1]; FIU87_16255 (Pbpf3) [QFT90217.1]
GT116 (1): FIU87_07175 (fragment) [QFT88420.1]
GT119 (4): FIU87_08985 (Ftsw1) [QFT88778.1]; FIU87_17375 (Ftsw2) [QFT90415.1]; FIU87_17380 (Roda2) [QFT90416.1]; FIU87_01300 (Roda1) [QFT87288.1]
GT121 (1): FIU87_16990 [QFT90338.1]
GTnc (1): FIU87_07105 (Tuah1) [QFT88406.1]
CE4 (3): FIU87_04405 (Pdaa1) [QFT87889.1]; FIU87_05765 (Pgda2) [QFT88139.1]; FIU87_00950 (Pgda1) [QFT87230.1]
CE9 (1): FIU87_08310 (NagA) [QFT88643.1]
CE14 (1): FIU87_12025 (Mshb2) [QFT89376.1]
CBM34+GH13 (1): FIU87_06745 (NplT) [QFT88335.1]
CBM41+CBM41+CBM48+GH13 (1): FIU87_18955 (PulA) [QFT90727.1]
CBM48+GH13 (1): FIU87_16805 (GlgB) [QFT90327.1]
CBM50 (8): FIU87_11040 (Sleb1) [QFT89183.1]; FIU87_15550 (SpoviD) [QFT90079.1]; FIU87_08285 (Safa1) [QFT88638.1]; FIU87_08435 (Ykud1) [QFT88668.1]; FIU87_21240 (MepM) [QFT91180.1]; FIU87_14290 [QFT89829.1]; FIU87_15305 (Safa2) [QFT90031.1]; FIU87_12325 [QFT89436.1]
CBM50+CBM50 (1): FIU87_07470 (Yoch2) [QFT88477.1]
CBM50+CBM50+CBM50+CBM50 (1): FIU87_08090 (Cwls1) [QFT88599.1]
CBM50+CBM50+GH18 (1): FIU87_00115 (Yaah1) [QFT87089.1]
CBM68+CBM48+GH13 (1): FIU87_16410 (AmyX) [QFT90248.1]

This is Bacillus sp. THAF10.